4 hydroxyphenylacetate catabolism in Marivita cryptomonadis CL SK44
Subsystem of EMBL GEMs Marivita cryptomonadis CL SK44, a genome-scale metabolic model of Marivita cryptomonadis CL SK44. It holds 5 reactions and 3 genes.
The model file names no subsystems; reactions are grouped by the subsystem or pathway that their identifiers have in BiGG, VMH, KEGG or MetaCyc, so a group may be only a fragment of its pathway.

reaction | equation | compartment | EC | gene rule | PMID
3 4 dihydroxyphenylacetate 2 3 dioxygenase | O2 + 3-4-Dihydroxyphenylacetate => H+ + 2-Hydroxy-5-carboxymethylmuconate-Semialdehyde | cytosol | 1.13.11.15 | - | -
4 carboxy 2 hydroxymuconate 6 semialdehyde dehydrogenase | H2O + NAD+ + 2-Hydroxy-5-carboxymethylmuconate-Semialdehyde => 2 H+ + NADH + 5-Carboxymethyl-2-hydroxymuconate | cytosol | 1.2.1.60 | MCRY_RS05800 | -
5 carboxy 2 oxohept 3 enedioate decarboxylation | H+ + 5-Carboxy-2-oxohept-3-enedioate => CO2 + 2-Hydroxyhepta-2-4-dienedioate | cytosol | - | MCRY_RS15815 | -
2hh24dd hydratase | H2O + 2-Hydroxyhepta-2-4-dienedioate => 4-Hydroxy-2-ketopimelate | cytosol | - | - | -
4h2kpi Lyase | 4-Hydroxy-2-ketopimelate => Pyruvate + Succinic semialdehyde | cytosol | 4.1.2.52 | MCRY_RS02690 | -